196024.108 (emmamglass/ProbioticsAndWomensHealth): Chloroalkane and chloroalkene degradation
Organism: Aeromonas dhakensis
7 reactions and 12 genes.
The model file names no subsystems; reactions are grouped by the subsystem or pathway that their identifiers have in BiGG, VMH, KEGG or MetaCyc, so a group may be only a fragment of its pathway.
Identifiers like mka:MK1416 are KEGG genes, often of other species, which seem to stand in for this genome's matching genes.

1. Reduced Ferredoxin:Acetylene Oxidoreductase (Atp-Hydrolysing) (rxn06926_c), EC 1.18.6.1
   Ethyne + H2O + ATP + H+ + Reducedferredoxin <=> Ethylene + ADP + Phosphate + Oxidizedferredoxin  (cytosol)
   Genes: mka:MK1416 or dku:Desku_2205 or gpa:GPA_17780 or mmak:MMKA1_01520 or mvn:Mevan_1152

2. Chloroacetaldehyde:NAD+ oxidoreductase (rxn03598_c), EC 1.2.1.-, 1.2.1.3
   2-Chloroethanal + H2O + NAD <=> Chloroacetic acid + NADH + 2 H+  (cytosol)
   Genes: bxe:Bxe_A0172

3. cis-1,3-Dichloropropene chlorohydrolase (rxn03669_c), EC 3.8.1.5
   cis-1,3-Dichloropropene + H2O <=> H+ + Cl- + cis-3-Chloro-2-propene-1-ol  (cytosol)
   Genes: dia:Dtpsy_1592

4. 1,2-Dichloroethane halidohydrolase (rxn03596_c), EC 3.8.1.5
   Dutch liquid + H2O <=> 2-Chloroethanol + H+ + Cl-  (cytosol)
   Genes: dia:Dtpsy_1592

5. trans-1,3-Dichloropropene chlorohydrolase (rxn03668_c), EC 3.8.1.5
   trans-1,3-Dichloropropene + H2O <=> trans-3-Chloro-2-propene-1-ol + H+ + Cl-  (cytosol)
   Genes: dia:Dtpsy_1592

6. cis-3-Chloro-2-propene-1-ol:NAD+ oxidoreductase (rxn14089_c), EC 1.1.1.1
   cis-3-Chloro-2-propene-1-ol + NAD <=> cis-3-Chloroallyl aldehyde + NADH + H+  (cytosol)
   Genes: adh:CK627_18785 or reh:H16_B1699 or ahd:AI20_18430 or ahd:AI20_06375 or aha:AHA_1506

7. rxn06890 (rxn06890_c), EC 1.2.1.3
   H2O + cis-3-Chloroallyl aldehyde => cis-3-Chloroacrylic acid + 3 H+  (cytosol)
   Genes: bxe:Bxe_A0172

Genes: mka:MK1416, dku:Desku_2205, gpa:GPA_17780, mmak:MMKA1_01520, mvn:Mevan_1152, adh:CK627_18785, reh:H16_B1699, ahd:AI20_18430, ahd:AI20_06375, aha:AHA_1506, bxe:Bxe_A0172, dia:Dtpsy_1592